# Cell cycle organisation > mitosis and meiosis > meiotic recombination > meiotic exit

Organism: Daucus carota
Source: MapMan bin assignment (PLAZA 5.0)

Cell cycle organisation > mitosis and meiosis > meiotic recombination > meiotic exit > meiotic exit regulator (MS5/TDM1) (3):
DCAR_014695, DCAR_011602, DCAR_003846

Identifier: 13.3.5.6
Parent bin: Cell cycle organisation > mitosis and meiosis > meiotic recombination
Child terms with annotated genes: Cell cycle organisation > mitosis and meiosis > meiotic recombination > meiotic exit > meiotic exit regulator (MS5/TDM1) (3)
